Pathway: Ubiquinone and other terpenoid-quinone biosynthesis - Flammeovirgaceae bacterium
KEGG pathway fbt00130
Organism: Flammeovirgaceae bacterium (Prokaryotes > Bacteria > Bacteroidota > unclassified Flammeovirgaceae)
Genes are placed on KEGG's reference pathway by orthology. The organism may not use every step.
Class: Metabolism > Metabolism of cofactors and vitamins

Ubiquinone (UQ), also called coenzyme Q, and plastoquinone (PQ) are electron carriers in oxidative phosphorylation and photosynthesis, respectively. The quinoid nucleus of ubiquinone is derived from the shikimate pathway; 4-hydroxybenzoate is directly formed from chorismate in bacteria, while it can be formed from either chorismate or tyrosine in yeast. The following biosynthesis of terpenoid moiety involves reactions of prenylation, decarboxylation, and three hydroxylations alternating with three methylations. The order of these reactions are somewhat different between bacteria and yeast. Phylloquinone (vitamin K1), menaquinone (vitamin K2), and tocopherol (vitamin E) are fat-soluble vitamins. Phylloquinone is a compound present in all photosynthetic plants serving as a cofactor for photosystem I-mediated electron transport. Menaquinone is an obligatory component of the electron-transfer pathway in bacteria.

## Menaquinone biosynthesis, chorismate (+ polyprenyl-PP) => menaquinol (module M00116, partly present)
Step 1: Chorismate <=> Isochorismate (R01717, EC 5.4.4.2). Catalysed by isochorismate synthase: D770_21365.
Step 2: Isochorismate => 2-Succinyl-5-enolpyruvyl-6-hydroxy-3-cyclohexene-1-carboxylate. Isochorismate + 2-Oxoglutarate <=> 2-Succinyl-5-enolpyruvyl-6-hydroxy-3-cyclohexene-1-carboxylate + CO2 (R08165, EC 2.2.1.9). Catalysed by 2-succinyl-5-enolpyruvyl-6-hydroxy-3-cyclohexene-1-carboxylate synthase: D770_21370.
Step 3: 2-Succinyl-5-enolpyruvyl-6-hydroxy-3-cyclohexene-1-carboxylate => (1R,6R)-6-Hydroxy-2-succinylcyclohexa-2,4-diene-1-carboxylate. Reaction R08166. No gene is listed for this step.
Step 4: (1R,6R)-6-Hydroxy-2-succinylcyclohexa-2,4-diene-1-carboxylate => 2-Succinylbenzoate. 2-Succinylbenzoate + H2O <=> (1R,6R)-6-Hydroxy-2-succinylcyclohexa-2,4-diene-1-carboxylate (R04031, EC 4.2.1.113). Catalysed by o-succinylbenzoate synthase: D770_01710.
Step 5: 2-Succinylbenzoate => 2-Succinylbenzoyl-CoA. ATP + 2-Succinylbenzoate + CoA <=> AMP + Diphosphate + 2-Succinylbenzoyl-CoA (R04030, EC 6.2.1.26). Catalysed by o-succinylbenzoate---CoA ligase: D770_21380.
Step 6: 2-Succinylbenzoyl-CoA <=> 1,4-Dihydroxy-2-naphthoyl-CoA. 2-Succinylbenzoyl-CoA <=> 1,4-Dihydroxy-2-naphthoyl-CoA + H2O (R07263, EC 4.1.3.36). Catalysed by naphthoate synthase: D770_21375.
Step 7: 1,4-Dihydroxy-2-naphthoyl-CoA => 1,4-Dihydroxy-2-naphthoate. 1,4-Dihydroxy-2-naphthoyl-CoA + H2O <=> 1,4-Dihydroxy-2-naphthoate + CoA (R07262, EC 3.1.2.28). Catalysed by 1,4-dihydroxy-2-naphthoyl-CoA hydrolase: D770_21360.
Step 8: 1,4-Dihydroxy-2-naphthoate + all-trans-Polyprenyl diphosphate => Demethylmenaquinol. all-trans-Polyprenyl diphosphate + 1,4-Dihydroxy-2-naphthoate <=> Demethylmenaquinol + Diphosphate + CO2 (R10757, EC 2.5.1.74). Catalysed by 1,4-dihydroxy-2-naphthoate polyprenyltransferase: D770_06510.
Step 9: Demethylmenaquinol => Menaquinol. Demethylmenaquinol + S-Adenosyl-L-methionine <=> Menaquinol + S-Adenosyl-L-homocysteine (R09736, EC 2.1.1.163). Catalysed by demethylmenaquinone methyltransferase / 2-methoxy-6-polyprenyl-1,4-benzoquinol methylase: D770_07925.

## Further reactions
- 2-Methoxy-6-all-trans-polyprenyl-1,4-benzoquinol => 5-Methoxy-2-methyl-3-(all-trans-polyprenyl)benzene-1,4-diol. S-Adenosyl-L-methionine + 2-Methoxy-6-all-trans-polyprenyl-1,4-benzoquinol <=> S-Adenosyl-L-homocysteine + 5-Methoxy-2-methyl-3-(all-trans-polyprenyl)benzene-1,4-diol (R09737, EC 2.1.1.201). Catalysed by demethylmenaquinone methyltransferase / 2-methoxy-6-polyprenyl-1,4-benzoquinol methylase: D770_07925.
- Phylloquinone => Phylloquinol. Phylloquinone + NADH + H+ <=> Phylloquinol + NAD+ (R03816, EC 1.6.5.2). Catalysed by NAD(P)H dehydrogenase (quinone): D770_02345; NAD(P)H dehydrogenase (quinone): D770_20565.
- Menaquinone => Menaquinol. Menaquinone + H+ + NADH <=> Menaquinol + NAD+ (R02964, EC 1.6.5.2). Catalysed by NAD(P)H dehydrogenase (quinone): D770_02345; NAD(P)H dehydrogenase (quinone): D770_20565.
- 3-(4-Hydroxyphenyl)pyruvate => Homogentisate. 3-(4-Hydroxyphenyl)pyruvate + Oxygen <=> Homogentisate + CO2 (R02521, EC 1.13.11.27). Catalysed by 4-hydroxyphenylpyruvate dioxygenase: D770_26225.
- 2-Polyprenyl-6-methoxy-1,4-benzoquinone + S-Adenosyl-L-methionine <=> 2-Polyprenyl-3-methyl-6-methoxy-1,4-benzoquinone + S-Adenosyl-L-homocysteine (R08774). Catalysed by demethylmenaquinone methyltransferase / 2-methoxy-6-polyprenyl-1,4-benzoquinol methylase: D770_07925.
